# Efferocytosis - Sphingomonas aerolata
KEGG pathway saer04148
Organism: Sphingomonas aerolata (Prokaryotes > Bacteria > Alphaproteobacteria > Sphingomonas)
Genes are placed on KEGG's reference pathway by orthology. The organism may not use every step.
Class: Cellular Processes > Transport and catabolism

[Genes]
* NEF64_13630: type III PLP-dependent enzyme [K01581; EC 4.1.1.17]
* petA (NEF64_05005): ubiquinol-cytochrome c reductase iron-sulfur subunit [K00411; EC 7.1.1.8]
